Organism: Caenibius tardaugens NBRC 16725. Proteins placed by automatic annotation (unreviewed entries).

Sub-pathway: sulfite from sulfate
Step 1 of 3: sulfate adenylyltransferase (EC 2.7.7.4). Genes: cysD (NT2_04_02030, U2Y6J7)
  sulfate + ATP + H(+) = adenosine 5'-phosphosulfate + diphosphate [RHEA:18133]
Step 1 of 3: sulfate adenylyltransferase (EC 2.7.7.4); adenylyl-sulfate kinase (EC 2.7.1.25). Genes: cysNC (NT2_04_02040, U2YKH8)
  sulfate + ATP + H(+) = adenosine 5'-phosphosulfate + diphosphate [RHEA:18133]
  adenosine 5'-phosphosulfate + ATP = 3'-phosphoadenylyl sulfate + ADP + H(+) [RHEA:24152]

Pathway: hydrogen sulfide biosynthesis (sulfur metabolism) in Caenibius tardaugens NBRC 16725.
